Target: Kif26b
Organism: Mus musculus (translated from human by orthology)
Evidence: text mining, prediction, high-throughput screens or automatic expansion of pathway diagrams; not curated as such by hand
Identifier: Q7TNC6
Protein name: Kinesin-like protein KIF26B

Text-mined or predicted regulation:
1. Egr1 (Early growth response protein 1) regulates transcription of Kif26b [PAZAR, DoRothEA confidence D; PMID 20690147]
2. Runx1 regulates transcription of Kif26b [PAZAR, DoRothEA confidence D; PMID 20019798]
3. Transcription factors without a cited paper, each regulates transcription of Kif26b: Cbx2, E2f6, Fli1, Hhex, Mafg, Setdb1, Thap1 [ReMap, DoRothEA confidence D]; Cebpa, Ctcf, E2f1, E2f4, Esr1, Fos, Foxa1, Foxp1, Gata3, Hnf4a, Prdm14, Stat1, Tfap2c [PAZAR, DoRothEA confidence D]; Sox2 [HOCOMOCO, PAZAR, DoRothEA confidence C]